AGORA2 Fusobacterium gonidiaformans 3 1 5R: genome-scale metabolic model of Fusobacterium gonidiaformans 3 1 5R (version 2.01)
AGORA2 reconstructs the metabolism of human-associated microbes: drafts from KBase/ModelSEED refined with the DEMETER pipeline (Heinken et al. 2023, PMID 36658342).

The model has 1095 reactions, 1051 metabolites and 487 genes. Metabolites by compartment: cytosol 833, extracellular space 109, periplasm 109.

Subsystems (reactions, genes):
- Transport, periplasmatic: 229, 0
- Glycerophospholipid metabolism: 135, 14
- Exchange/demand reaction: 128, 109
- Fatty acid synthesis: 101, 10
- Nucleotide interconversion: 42, 21
- Lipopolysaccharide biosynthesis: 30, 20
- Vitamin B12 metabolism: 29, 27
- Folate metabolism: 26, 16
- Butanoate metabolism: 21, 6
- Glycolysis/gluconeogenesis: 19, 21
- Cell wall biosynthesis: 19, 16
- Peptide metabolism: 18, 4
- Biotin metabolism: 16, 9
- Pyruvate metabolism: 15, 18
- Terpenoid backbone biosynthesis: 13, 9
- Lysine metabolism: 12, 7
- Citric acid cycle: 12, 9
- Aminosugar metabolism: 11, 11
- Purine synthesis: 11, 9
- Pyrimidine synthesis: 11, 19
- Glutamate metabolism: 10, 8
- Thiamine metabolism: 10, 13
- Vitamin B2 metabolism: 10, 7
- Fatty acid oxidation: 9, 6
- Phenylalanine metabolism: 9, 9
- Pentose phosphate pathway: 9, 8
- Purine catabolism: 8, 5
- CoA synthesis: 8, 6
- Methionine and cysteine metabolism: 8, 8
- Alanine and aspartate metabolism: 8, 10
- Pyrimidine catabolism: 8, 7
- NAD metabolism: 8, 6
- Glycine, serine, alanine, and threonine metabolism: 7, 5
- Starch and sucrose metabolism: 6, 3
- Vitamin B6 metabolism: 6, 5
- Valine, leucine, and isoleucine metabolism: 5, 7
- Heme synthesis: 5, 5
- Histidine metabolism: 5, 5
- Glutathione metabolism: 4, 5
- Arginine and proline metabolism: 4, 6
- Nucleotide salvage pathway: 4, 3
- Drug metabolism: 4, 2
- Glyoxylate and dicarboxylate metabolism: 4, 2
- Galactose metabolism: 4, 4
- Ubiquinone and other terpenoid-quinone biosynthesis: 3, 3
- Cholesterol metabolism: 3, 3
- Propanoate metabolism: 3, 3
- Tyrosine metabolism: 2, 3
- Pentose and glucuronate interconversions: 2, 2
- Tryptophan metabolism: 2, 1
- Reactions with no subsystem: 2, 0
- Nucleotide sugar metabolism: 2, 2
- Urea cycle: 2, 1
- tRNA Charging: 2, 2
- Fructose and mannose metabolism: 1, 1
- Tetrahydrobiopterin metabolism: 1, 2
- Miscellaneous: 1, 0
- Naphthalene degradation: 1, 1
- Unassigned: 1, 2
- Benzoate degradation: 1, 1
- Oxidative phosphorylation: 1, 0
- Biosynthesis of siderophore group nonribosomal peptides: 1, 1
- ROS detoxification: 1, 2
- Others: 1, 2
- Sulfur metabolism: 1, 1

Biomass reaction biomass525: 0.0078094 acyl carrier protein + 0.092476 Peptidoglycan polymer (n subunits) + 0.50006 L-alanine + 0.0078094 S-Adenosyl-L-methionine + 0.28827 L-arginine + 0.23468 L-asparagine + 0.23468 L-aspartate + 40.1701 ATP + 0.0078094 calcium(2+) + 0.0078094 Chloride + 0.0078094 Coenzyme A + 0.0078094 Co2+ + 0.025039 core oligosaccharide lipid A + 0.12988 CTP + 0.0078094 Cu2+ + 0.08898 L-cysteine + 0.011747 dATP + 0.011747 dCTP + 0.011747 dGTP + DNA replication + 0.011747 dTTP + 0.0078094 Flavin adenine dinucleotide oxidized + 0.0078094 Fe2+ + 0.0078094 Fe3+ + 0.25601 L-glutamine + 0.25601 L-glutamate + 0.5958 Glycine + 0.2091 GTP + 34.7965 Water + 0.092623 L-histidine + 0.28255 L-isoleucine + 0.0078094 potassium + 0.02504 KDO(2)-lipid IV(A) with laurate + 0.43866 L-leucine + 0.33355 L-lysine + 0.14934 L-methionine + 0.0078094 magnesium + 0.0078094 Mn2+ + 0.0078094 Nicotinamide adenine dinucleotide + 0.0078094 Nicotinamide adenine dinucleotide phosphate + 0.18056 L-phenylalanine + 0.21543 L-proline + Protein biosynthesis + 0.0078094 Pyridoxal 5-phosphate + 0.0078094 Riboflavin + RNA transcription + 0.2097 L-serine + 0.0078094 sulfate + 0.24665 L-threonine + 0.055157 L-tryptophan + 0.13425 L-tyrosine + 0.092476 Undecaprenyl diphosphate + 0.14027 UTP + 0.4116 L-valine + 0.0078094 Zinc => 0.092476 Peptidoglycan polymer (n-1 subunits) + 40 ADP + 0.0078094 apoprotein + Produced biomass + 40 proton + 39.9922 hydrogenphosphate + 0.6024 Diphosphate